EMBL GEMs Bartonella australis Aust NH1: Transport, Inner Membrane
Organism: Bartonella australis Aust NH1
88 reactions and 16 genes.
The model file names no subsystems; reactions are grouped by the subsystem or pathway that their identifiers have in BiGG, VMH, KEGG or MetaCyc, so a group may be only a fragment of its pathway.

1. 1,2 diacylglycerol transport via flipping (periplasm to cytoplasm, n-C12:0)
   1,2-Diacyl-sn-glycerol (didodecanoyl, n-C12:0) [periplasm] => 1,2-Diacyl-sn-glycerol (didodecanoyl, n-C12:0) [cytosol]

2. 1,2 diacylglycerol transport via flipping (periplasm to cytoplasm, n-C14:0)
   1,2-Diacyl-sn-glycerol (ditetradecanoyl, n-C14:0) [periplasm] => 1,2-Diacyl-sn-glycerol (ditetradecanoyl, n-C14:0) [cytosol]

3. 1,2 diacylglycerol transport via flipping (periplasm to cytoplasm, n-C16:0)
   1,2-Diacyl-sn-glycerol (dihexadecanoyl, n-C16:0) [periplasm] => 1,2-Diacyl-sn-glycerol (dihexadecanoyl, n-C16:0) [cytosol]

4. 1,2 diacylglycerol transport via flipping (periplasm to cytoplasm, n-C16:1)
   1,2-Diacyl-sn-glycerol (dihexadec-9-enoyl, n-C16:1) [periplasm] => 1,2-Diacyl-sn-glycerol (dihexadec-9-enoyl, n-C16:1) [cytosol]

5. 1,2 diacylglycerol transport via flipping (periplasm to cytoplasm, n-C18:0)
   1,2-Diacyl-sn-glycerol (dioctadecanoyl, n-C18:0) [periplasm] => 1,2-Diacyl-sn-glycerol (dioctadecanoyl, n-C18:0) [cytosol]

6. 1,2 diacylglycerol transport via flipping (periplasm to cytoplasm, n-C18:1)
   1,2-Diacyl-sn-glycerol (dioctadec-11-enoyl, n-C18:1) [periplasm] => 1,2-Diacyl-sn-glycerol (dioctadec-11-enoyl, n-C18:1) [cytosol]

7. 2-Acyl-sn-glycero-3-phosphatidate (n-C16:1) transporter via facilitated diffusion (periplasm)
   2-hexadec-9-enoyl-sn-glycerol 3-phosphate [periplasm] => 2-hexadec-9-enoyl-sn-glycerol 3-phosphate [cytosol]

8. 2-Acyl-sn-glycero-3-phosphoethanolamine (n-C12:0) transporter via facilitated diffusion (periplasm)
   2-Acyl-sn-glycero-3-phosphoethanolamine (n-C12:0) [periplasm] => 2-Acyl-sn-glycero-3-phosphoethanolamine (n-C12:0) [cytosol]

9. 2-Acyl-sn-glycero-3-phosphoethanolamine (n-C14:0) transporter via facilitated diffusion (periplasm)
   2-Acyl-sn-glycero-3-phosphoethanolamine (n-C14:0) [periplasm] => 2-Acyl-sn-glycero-3-phosphoethanolamine (n-C14:0) [cytosol]

10. 2-Acyl-sn-glycero-3-phosphoethanolamine (n-C14:1) transporter via facilitated diffusion (periplasm)
   2-Acyl-sn-glycero-3-phosphoethanolamine (n-C14:1) [periplasm] => 2-Acyl-sn-glycero-3-phosphoethanolamine (n-C14:1) [cytosol]

11. 2-Acyl-sn-glycero-3-phosphoethanolamine (n-C18:0) transporter via facilitated diffusion (periplasm)
   2-Acyl-sn-glycero-3-phosphoethanolamine (n-C18:0) [periplasm] => 2-Acyl-sn-glycero-3-phosphoethanolamine (n-C18:0) [cytosol]

12. 2-Acyl-sn-glycero-3-phosphoethanolamine (n-C18:1) transporter via facilitated diffusion (periplasm)
   2-Acyl-sn-glycero-3-phosphoethanolamine (n-C18:1) [periplasm] => 2-Acyl-sn-glycero-3-phosphoethanolamine (n-C18:1) [cytosol]

13. 2-Acyl-sn-glycero-3-phosphoglycerol (n-C12:0) transporter via facilitated diffusion (periplasm)
   2-Acyl-sn-glycero-3-phosphoglycerol (n-C12:0) [periplasm] => 2-Acyl-sn-glycero-3-phosphoglycerol (n-C12:0) [cytosol]

14. 3OXOADPt LPAREN pp RPAREN
   H+ [periplasm] + 3-Oxoadipate [periplasm] <=> H+ [cytosol] + 3-Oxoadipate [cytosol]
   Genes: WP_015398205.1

15. Acetate reversible transport via proton symport (periplasm)
   Acetate [periplasm] + H+ [periplasm] <=> Acetate [cytosol] + H+ [cytosol]

16. 2-oxoglutarate reversible transport via symport (periplasm)
   2-Oxoglutarate [periplasm] + H+ [periplasm] <=> 2-Oxoglutarate [cytosol] + H+ [cytosol]
   Genes: WP_015398205.1

17. L-alanine transport in via proton symport (periplasm)
   L-Alanine [periplasm] + H+ [periplasm] => L-Alanine [cytosol] + H+ [cytosol]
   Genes: WP_015398192.1

18. L-aspartate transport via ABC system (periplasm), EC 3.6.3.21
   ATP [cytosol] + H2O [cytosol] + L-Aspartate [periplasm] => ADP [cytosol] + L-Aspartate [cytosol] + H+ [cytosol] + Phosphate [cytosol]
   Genes: WP_015398176.1 and WP_015398177.1 and WP_015398178.1 and WP_015398179.1

19. Beta-alanine transport in via proton symport (periplasm)
   Beta-Alanine [periplasm] + H+ [periplasm] => Beta-Alanine [cytosol] + H+ [cytosol]
   Genes: WP_015398192.1

20. Butyrate transport via proton symport, reversible (periplasm)
   Butyrate (n-C4:0) [periplasm] + H+ [periplasm] <=> Butyrate (n-C4:0) [cytosol] + H+ [cytosol]

21. CO2 transporter via diffusion (periplasm)
   CO2 [periplasm] <=> CO2 [cytosol]
   Genes: none (spontaneous)

22. D-alanine transport in via proton symport (periplasm)
   D-Alanine [periplasm] + H+ [periplasm] => D-Alanine [cytosol] + H+ [cytosol]
   Genes: WP_015398192.1

23. D-serine transport in via proton symport (periplasm)
   H+ [periplasm] + D-Serine [periplasm] => H+ [cytosol] + D-Serine [cytosol]
   Genes: WP_015398192.1

24. Ethanol reversible transport via diffusion (periplasm)
   Ethanol [periplasm] <=> Ethanol [cytosol]
   Genes: none (spontaneous)

25. Iron (II) transport via ABC system (GTP) (periplasm)
   GTP [cytosol] + H2O [cytosol] + Fe2+ [periplasm] => Fe2+ [cytosol] + GDP [cytosol] + H+ [cytosol] + Phosphate [cytosol]
   Genes: WP_015397676.1

26. Iron (III) transport via ABC system (GTP) (periplasm)
   GTP [cytosol] + H2O [cytosol] + Fe3+ [periplasm] => Fe3+ [cytosol] + GDP [cytosol] + H+ [cytosol] + Phosphate [cytosol]
   Genes: WP_015397676.1

27. Enterochelin transport (secretion)
   Enterochelin [cytosol] + H+ [periplasm] => H+ [cytosol] + Enterochelin [periplasm]

28. Sn-glycerol-3-phosphocholine transport via ABC system (periplasm)
   ATP [cytosol] + H2O [cytosol] + Sn-Glycero-3-phosphocholine [periplasm] => ADP [cytosol] + Sn-Glycero-3-phosphocholine [cytosol] + H+ [cytosol] + Phosphate [cytosol]
   Genes: WP_015397702.1 and WP_015397703.1 and WP_015397704.1 and WP_015397705.1

29. Sn-glycerol-3-phosphoethanolamine transport via ABC system (periplasm)
   ATP [cytosol] + H2O [cytosol] + Sn-Glycero-3-phosphoethanolamine [periplasm] => ADP [cytosol] + Sn-Glycero-3-phosphoethanolamine [cytosol] + H+ [cytosol] + Phosphate [cytosol]
   Genes: WP_015397702.1 and WP_015397703.1 and WP_015397704.1 and WP_015397705.1

30. Sn-glycerol-3-phosphoglycerol transport via ABC system (periplasm)
   ATP [cytosol] + H2O [cytosol] + Glycerophosphoglycerol [periplasm] => ADP [cytosol] + Glycerophosphoglycerol [cytosol] + H+ [cytosol] + Phosphate [cytosol]
   Genes: WP_015397702.1 and WP_015397703.1 and WP_015397704.1 and WP_015397705.1

31. Sn-glycerol-3-phosphoethanolamine transport via ABC system (periplasm)
   ATP [cytosol] + H2O [cytosol] + Sn-Glycero-3-phospho-1-inositol [periplasm] => ADP [cytosol] + Sn-Glycero-3-phospho-1-inositol [cytosol] + H+ [cytosol] + Phosphate [cytosol]
   Genes: WP_015397702.1 and WP_015397703.1 and WP_015397704.1 and WP_015397705.1

32. Sn-glycerol-3-phosphoserine transport via ABC system (periplasm)
   ATP [cytosol] + H2O [cytosol] + Glycerophosphoserine [periplasm] => ADP [cytosol] + Glycerophosphoserine [cytosol] + H+ [cytosol] + Phosphate [cytosol]
   Genes: WP_015397702.1 and WP_015397703.1 and WP_015397704.1 and WP_015397705.1

33. D-glucuronate transport via proton symport, reversible (periplasm)
   D-Glucuronate [periplasm] + H+ [periplasm] <=> D-Glucuronate [cytosol] + H+ [cytosol]

34. L-glutamate transport via ABC system (periplasm), EC 3.6.3.21
   ATP [cytosol] + H2O [cytosol] + L-Glutamate [periplasm] => ADP [cytosol] + L-Glutamate [cytosol] + H+ [cytosol] + Phosphate [cytosol]
   Genes: WP_015398176.1 and WP_015398177.1 and WP_015398178.1 and WP_015398179.1

35. Sn-Glycerol 2-phosphate transport via ABC system (periplasm)
   ATP [cytosol] + H2O [cytosol] + Glycerol 2-phosphate [periplasm] => ADP [cytosol] + Glycerol 2-phosphate [cytosol] + H+ [cytosol] + Phosphate [cytosol]
   Genes: WP_015397702.1 and WP_015397703.1 and WP_015397704.1 and WP_015397705.1

36. Sn-Glycerol 3-phosphate transport via ABC system (periplasm), EC 3.6.3.20
   ATP [cytosol] + H2O [cytosol] + Glycerol 3-phosphate [periplasm] => ADP [cytosol] + Glycerol 3-phosphate [cytosol] + H+ [cytosol] + Phosphate [cytosol]
   Genes: WP_015397702.1 and WP_015397703.1 and WP_015397704.1 and WP_015397705.1

37. Glycerol transport via channel (periplasm)
   Glycerol [cytosol] <=> Glycerol [periplasm]
   Genes: none (spontaneous)

38. Glycine transport in via proton symport (periplasm)
   Glycine [periplasm] + H+ [periplasm] => Glycine [cytosol] + H+ [cytosol]
   Genes: WP_015398192.1

39. H2O transport via diffusion (periplasm)
   H2O [periplasm] <=> H2O [cytosol]
   Genes: none (spontaneous)

40. Hydrogen transport diffusion (periplasm)
   H2 [periplasm] <=> H2 [cytosol]
   Genes: none (spontaneous)

41. Hypoxanthine transport (periplasm)
   Hypoxanthine [periplasm] <=> Hypoxanthine [cytosol]

42. L-isoleucine transport via ABC system (periplasm)
   ATP [cytosol] + H2O [cytosol] + L-Isoleucine [periplasm] => ADP [cytosol] + H+ [cytosol] + L-Isoleucine [cytosol] + Phosphate [cytosol]

43. KDO(2)-lipid IV A transport via ABC system (periplasm)
   ATP [cytosol] + H2O [cytosol] + KDO(2)-lipid IV(A) [cytosol] => ADP [cytosol] + H+ [cytosol] + Phosphate [cytosol] + KDO(2)-lipid IV(A) [periplasm]
   Genes: WP_015397443.1 or WP_015398510.1

44. Methanol reversible transport via diffusion (periplasm)
   Methanol [periplasm] <=> Methanol [cytosol]
   Genes: none (spontaneous)

45. Nicotinic acid uptake (periplasm)
   Nicotinate [periplasm] => Nicotinate [cytosol]

46. Phosphatidate transport via ABC system (n-C12:0, periplasm)
   ATP [cytosol] + H2O [cytosol] + 1,2-didodecanoyl-sn-glycerol 3-phosphate [cytosol] => ADP [cytosol] + H+ [cytosol] + Phosphate [cytosol] + 1,2-didodecanoyl-sn-glycerol 3-phosphate [periplasm]
   Genes: WP_015397443.1 or WP_015398510.1

47. Phosphatidate transport via ABC system (n-C14:0, periplasm)
   ATP [cytosol] + H2O [cytosol] + 1,2-ditetradecanoyl-sn-glycerol 3-phosphate [cytosol] => ADP [cytosol] + H+ [cytosol] + Phosphate [cytosol] + 1,2-ditetradecanoyl-sn-glycerol 3-phosphate [periplasm]
   Genes: WP_015397443.1 or WP_015398510.1

48. Phosphatidate transport via ABC system (n-C14:1, periplasm)
   ATP [cytosol] + H2O [cytosol] + 1,2-ditetradec-7-enoyl-sn-glycerol 3-phosphate [cytosol] => ADP [cytosol] + H+ [cytosol] + Phosphate [cytosol] + 1,2-ditetradec-7-enoyl-sn-glycerol 3-phosphate [periplasm]
   Genes: WP_015397443.1 or WP_015398510.1

49. Phosphatidate transport via ABC system (n-C16:0, periplasm)
   ATP [cytosol] + H2O [cytosol] + 1,2-dihexadecanoyl-sn-glycerol 3-phosphate [cytosol] => ADP [cytosol] + H+ [cytosol] + Phosphate [cytosol] + 1,2-dihexadecanoyl-sn-glycerol 3-phosphate [periplasm]
   Genes: WP_015397443.1 or WP_015398510.1

50. Phosphatidate transport via ABC system (n-C16:1, periplasm)
   ATP [cytosol] + H2O [cytosol] + 1,2-dihexadec-9-enoyl-sn-glycerol 3-phosphate [cytosol] => ADP [cytosol] + H+ [cytosol] + Phosphate [cytosol] + 1,2-dihexadec-9-enoyl-sn-glycerol 3-phosphate [periplasm]
   Genes: WP_015397443.1 or WP_015398510.1

51. Phosphatidate transport via ABC system (n-C18:0, periplasm)
   ATP [cytosol] + H2O [cytosol] + 1,2-dioctadecanoyl-sn-glycerol 3-phosphate [cytosol] => ADP [cytosol] + H+ [cytosol] + Phosphate [cytosol] + 1,2-dioctadecanoyl-sn-glycerol 3-phosphate [periplasm]
   Genes: WP_015397443.1 or WP_015398510.1

52. Phosphatidate transport via ABC system (n-C18:1, periplasm)
   ATP [cytosol] + H2O [cytosol] + 1,2-dioctadec-11-enoyl-sn-glycerol 3-phosphate [cytosol] => ADP [cytosol] + H+ [cytosol] + Phosphate [cytosol] + 1,2-dioctadec-11-enoyl-sn-glycerol 3-phosphate [periplasm]
   Genes: WP_015397443.1 or WP_015398510.1

53. Phosphatidylethanolamine transport via ABC system (n-C12:0, periplasm)
   ATP [cytosol] + H2O [cytosol] + Phosphatidylethanolamine (didodecanoyl, n-C12:0) [cytosol] => ADP [cytosol] + H+ [cytosol] + Phosphate [cytosol] + Phosphatidylethanolamine (didodecanoyl, n-C12:0) [periplasm]
   Genes: WP_015397443.1 or WP_015398510.1

54. Phosphatidylethanolamine transport via ABC system (n-C14:0, periplasm)
   ATP [cytosol] + H2O [cytosol] + Phosphatidylethanolamine (ditetradecanoyl, n-C14:0) [cytosol] => ADP [cytosol] + H+ [cytosol] + Phosphate [cytosol] + Phosphatidylethanolamine (ditetradecanoyl, n-C14:0) [periplasm]
   Genes: WP_015397443.1 or WP_015398510.1

55. Phosphatidylethanolamine transport via ABC system (n-C14:1, periplasm)
   ATP [cytosol] + H2O [cytosol] + Phosphatidylethanolamine (ditetradec-7-enoyl, n-C14:1) [cytosol] => ADP [cytosol] + H+ [cytosol] + Phosphate [cytosol] + Phosphatidylethanolamine (ditetradec-7-enoyl, n-C14:1) [periplasm]
   Genes: WP_015397443.1 or WP_015398510.1

56. Phosphatidylethanolamine transport via ABC system (n-C16:0, periplasm)
   ATP [cytosol] + H2O [cytosol] + Phosphatidylethanolamine (dihexadecanoyl, n-C16:0) [cytosol] => ADP [cytosol] + H+ [cytosol] + Phosphate [cytosol] + Phosphatidylethanolamine (dihexadecanoyl, n-C16:0) [periplasm]
   Genes: WP_015397443.1 or WP_015398510.1

57. Phosphatidylethanolamine transport via ABC system (n-C16:1, periplasm)
   ATP [cytosol] + H2O [cytosol] + Phosphatidylethanolamine (dihexadec-9enoyl, n-C16:1) [cytosol] => ADP [cytosol] + H+ [cytosol] + Phosphate [cytosol] + Phosphatidylethanolamine (dihexadec-9enoyl, n-C16:1) [periplasm]
   Genes: WP_015397443.1 or WP_015398510.1

58. Phosphatidylethanolamine transport via ABC system (n-C18:0, periplasm)
   ATP [cytosol] + H2O [cytosol] + Phosphatidylethanolamine (dioctadecanoyl, n-C18:0) [cytosol] => ADP [cytosol] + H+ [cytosol] + Phosphate [cytosol] + Phosphatidylethanolamine (dioctadecanoyl, n-C18:0) [periplasm]
   Genes: WP_015397443.1 or WP_015398510.1

59. Phosphatidylethanolamine transport via ABC system (n-C18:1, periplasm)
   ATP [cytosol] + H2O [cytosol] + Phosphatidylethanolamine (dioctadec-11-enoyl, n-C18:1) [cytosol] => ADP [cytosol] + H+ [cytosol] + Phosphate [cytosol] + Phosphatidylethanolamine (dioctadec-11-enoyl, n-C18:1) [periplasm]
   Genes: WP_015397443.1 or WP_015398510.1

60. Phosphatidylglycerol transport via ABC system (n-C12:0, periplasm)
   ATP [cytosol] + H2O [cytosol] + Phosphatidylglycerol (didodecanoyl, n-C12:0) [cytosol] => ADP [cytosol] + H+ [cytosol] + Phosphate [cytosol] + Phosphatidylglycerol (didodecanoyl, n-C12:0) [periplasm]
   Genes: WP_015397443.1 or WP_015398510.1

61. Phosphatidylglycerol transport via ABC system (n-C14:0, periplasm)
   ATP [cytosol] + H2O [cytosol] + Phosphatidylglycerol (ditetradecanoyl, n-C14:0) [cytosol] => ADP [cytosol] + H+ [cytosol] + Phosphate [cytosol] + Phosphatidylglycerol (ditetradecanoyl, n-C14:0) [periplasm]
   Genes: WP_015397443.1 or WP_015398510.1

62. Phosphatidylglycerol transport via ABC system (n-C14:1, periplasm)
   ATP [cytosol] + H2O [cytosol] + Phosphatidylglycerol (ditetradec-7-enoyl, n-C14:1) [cytosol] => ADP [cytosol] + H+ [cytosol] + Phosphate [cytosol] + Phosphatidylglycerol (ditetradec-7-enoyl, n-C14:1) [periplasm]
   Genes: WP_015397443.1 or WP_015398510.1

63. Phosphatidylglycerol transport via ABC system (n-C16:0, periplasm)
   ATP [cytosol] + H2O [cytosol] + Phosphatidylglycerol (dihexadecanoyl, n-C16:0) [cytosol] => ADP [cytosol] + H+ [cytosol] + Phosphate [cytosol] + Phosphatidylglycerol (dihexadecanoyl, n-C16:0) [periplasm]
   Genes: WP_015397443.1 or WP_015398510.1

64. Phosphatidylglycerol transport via ABC system (n-C16:1, periplasm)
   ATP [cytosol] + H2O [cytosol] + Phosphatidylglycerol (dihexadec-9-enoyl, n-C16:1) [cytosol] => ADP [cytosol] + H+ [cytosol] + Phosphate [cytosol] + Phosphatidylglycerol (dihexadec-9-enoyl, n-C16:1) [periplasm]
   Genes: WP_015397443.1 or WP_015398510.1

65. Phosphatidylglycerol transport via ABC system (n-C18:0, periplasm)
   ATP [cytosol] + H2O [cytosol] + Phosphatidylglycerol (dioctadecanoyl, n-C18:0) [cytosol] => ADP [cytosol] + H+ [cytosol] + Phosphate [cytosol] + Phosphatidylglycerol (dioctadecanoyl, n-C18:0) [periplasm]
   Genes: WP_015397443.1 or WP_015398510.1

66. Phosphatidylglycerol transport via ABC system (n-C18:1, periplasm)
   ATP [cytosol] + H2O [cytosol] + Phosphatidylglycerol (dioctadec-11-enoyl, n-C18:1) [cytosol] => ADP [cytosol] + H+ [cytosol] + Phosphate [cytosol] + Phosphatidylglycerol (dioctadec-11-enoyl, n-C18:1) [periplasm]
   Genes: WP_015397443.1 or WP_015398510.1

67. Phosphatidylglycerophosphate transport via ABC system (n-C12:0, periplasm)
   ATP [cytosol] + H2O [cytosol] + Phosphatidylglycerophosphate (didodecanoyl, n-C12:0) [cytosol] => ADP [cytosol] + H+ [cytosol] + Phosphate [cytosol] + Phosphatidylglycerophosphate (didodecanoyl, n-C12:0) [periplasm]
   Genes: WP_015397443.1 or WP_015398510.1

68. Phosphatidylglycerophosphate transport via ABC system (n-C14:0, periplasm)
   ATP [cytosol] + H2O [cytosol] + Phosphatidylglycerophosphate (ditetradecanoyl, n-C14:0) [cytosol] => ADP [cytosol] + H+ [cytosol] + Phosphate [cytosol] + Phosphatidylglycerophosphate (ditetradecanoyl, n-C14:0) [periplasm]
   Genes: WP_015397443.1 or WP_015398510.1

69. Phosphatidylglycerophosphate transport via ABC system (n-C14:1, periplasm)
   ATP [cytosol] + H2O [cytosol] + Phosphatidylglycerophosphate (ditetradec-7-enoyl, n-C14:1) [cytosol] => ADP [cytosol] + H+ [cytosol] + Phosphate [cytosol] + Phosphatidylglycerophosphate (ditetradec-7-enoyl, n-C14:1) [periplasm]
   Genes: WP_015397443.1 or WP_015398510.1

70. Phosphatidylglycerophosphate transport via ABC system (n-C16:0, periplasm)
   ATP [cytosol] + H2O [cytosol] + Phosphatidylglycerophosphate (dihexadecanoyl, n-C16:0) [cytosol] => ADP [cytosol] + H+ [cytosol] + Phosphate [cytosol] + Phosphatidylglycerophosphate (dihexadecanoyl, n-C16:0) [periplasm]
   Genes: WP_015397443.1 or WP_015398510.1

71. Phosphatidylglycerophosphate transport via ABC system (n-C16:1, periplasm)
   ATP [cytosol] + H2O [cytosol] + Phosphatidylglycerophosphate (dihexadec-9-enoyl, n-C16:1) [cytosol] => ADP [cytosol] + H+ [cytosol] + Phosphate [cytosol] + Phosphatidylglycerophosphate (dihexadec-9-enoyl, n-C16:1) [periplasm]
   Genes: WP_015397443.1 or WP_015398510.1

72. Phosphatidylglycerophosphate transport via ABC system (n-C18:0, periplasm)
   ATP [cytosol] + H2O [cytosol] + Phosphatidylglycerophosphate (dioctadecanoyl, n-C18:0) [cytosol] => ADP [cytosol] + H+ [cytosol] + Phosphate [cytosol] + Phosphatidylglycerophosphate (dioctadecanoyl, n-C18:0) [periplasm]
   Genes: WP_015397443.1 or WP_015398510.1

73. Phosphatidylglycerophosphate transport via ABC system (n-C18:1, periplasm)
   ATP [cytosol] + H2O [cytosol] + Phosphatidylglycerophosphate (dioctadec-11-enoyl, n-C18:1) [cytosol] => ADP [cytosol] + H+ [cytosol] + Phosphate [cytosol] + Phosphatidylglycerophosphate (dioctadec-11-enoyl, n-C18:1) [periplasm]
   Genes: WP_015397443.1 or WP_015398510.1

74. Phosphate transport in via three Na+ symporter (periplasm)
   3 Sodium [periplasm] + Phosphate [periplasm] => 3 Sodium [cytosol] + Phosphate [cytosol]
   Genes: WP_015398245.1

75. H+/Propionate symporter (periplasm)
   H+ [periplasm] + Propionate (n-C3:0) [periplasm] => H+ [cytosol] + Propionate (n-C3:0) [cytosol]

76. L-Prolinylglycine (Pro-Gly) transport via ABC system (periplasm)
   ATP [cytosol] + H2O [cytosol] + L-Prolinylglycine [periplasm] => ADP [cytosol] + H+ [cytosol] + Phosphate [cytosol] + L-Prolinylglycine [cytosol]

77. L-proline reversible transport via proton symport (periplasm)
   H+ [periplasm] + L-Proline [periplasm] <=> H+ [cytosol] + L-Proline [cytosol]
   Genes: WP_015397955.1

78. Pyruvate reversible transport via proton symport (periplasm)
   H+ [periplasm] + Pyruvate [periplasm] <=> H+ [cytosol] + Pyruvate [cytosol]

79. Toluene transport via diffusion
   Toluene [periplasm] <=> Toluene [cytosol]

80. UHBZ1t LPAREN pp RPAREN
   H+ [periplasm] + 4-Hydroxybenzoate [periplasm] <=> 4-Hydroxybenzoate [cytosol] + H+ [cytosol]

81. L-arabinose transport via ABC system (periplasm), EC 3.6.3.17
   ATP [cytosol] + H2O [cytosol] + L-Arabinose [periplasm] => ADP [cytosol] + L-Arabinose [cytosol] + H+ [cytosol] + Phosphate [cytosol]

82. L-arabinose transport via proton antiport (periplasm)
   L-Arabinose [cytosol] + H+ [periplasm] => H+ [cytosol] + L-Arabinose [periplasm]
   Genes: WP_015398129.1

83. D-arabinose transport via proton symport (periplasm)
   H+ [periplasm] + D Arabinose [periplasm] => H+ [cytosol] + D Arabinose [cytosol]

84. D-arabinose transport via proton antiport (periplasm)
   H+ [periplasm] + D Arabinose [cytosol] => H+ [cytosol] + D Arabinose [periplasm]
   Genes: WP_015398129.1

85. Lactose transport via proton aniport (periplasm)
   Lactose [cytosol] + H+ [periplasm] => H+ [cytosol] + Lactose [periplasm]
   Genes: WP_015398129.1

86. Lactose transport via proton symport (periplasm)
   H+ [periplasm] + Lactose [periplasm] <=> H+ [cytosol] + Lactose [cytosol]

87. Melibiose transport in via symport (periplasm)
   H+ [periplasm] + Melibiose [periplasm] => H+ [cytosol] + Melibiose [cytosol]

88. Melibiose transport in via antiport (periplasm)
   Melibiose [cytosol] + H+ [periplasm] => H+ [cytosol] + Melibiose [periplasm]
   Genes: WP_015398129.1